Organism: Rhodococcus xishaensis. Proteins placed by automatic annotation (unreviewed entries).

Sub-pathway: L-histidine from 5-phospho-alpha-D-ribose 1-diphosphate
Step 1 of 9: ATP phosphoribosyltransferase (EC 2.4.2.17). Genes: hisG (EGT50_06800, A0A438B065)
  1-(5-phospho-beta-D-ribosyl)-ATP + diphosphate = 5-phospho-alpha-D-ribose 1-diphosphate + ATP [RHEA:18473]
Step 2 of 9: phosphoribosyl-ATP diphosphatase (EC 3.6.1.31). Genes: hisE (EGT50_06795, A0A438AZN9)
  1-(5-phospho-beta-D-ribosyl)-ATP + H2O = 1-(5-phospho-beta-D-ribosyl)-5'-AMP + diphosphate + H(+) [RHEA:22828]
Step 3 of 9: phosphoribosyl-AMP cyclohydrolase (EC 3.5.4.19); phosphoribosyl-ATP diphosphatase (EC 3.6.1.31). Genes: hisI (EGT50_04080, A0A3S3ADX1)
  1-(5-phospho-beta-D-ribosyl)-5'-AMP + H2O = 1-(5-phospho-beta-D-ribosyl)-5-[(5-phospho-beta-D-ribosylamino)methylideneamino]imidazole-4-carboxamide [RHEA:20049]
  1-(5-phospho-beta-D-ribosyl)-ATP + H2O = 1-(5-phospho-beta-D-ribosyl)-5'-AMP + diphosphate + H(+) [RHEA:22828]
Step 4 of 9: 1-(5-phosphoribosyl)-5-[(5-phosphoribosylamino)methylideneamino]imidazole-4-carboxamide isomerase (EC 5.3.1.16). Genes: priA (EGT50_04065, A0A3S3E5D2)
  1-(5-phospho-beta-D-ribosyl)-5-[(5-phospho-beta-D-ribosylamino)methylideneamino]imidazole-4-carboxamide = 5-[(5-phospho-1-deoxy-D-ribulos-1-ylimino)methylamino]-1-(5-phospho-beta-D-ribosyl)imidazole-4-carboxamide [RHEA:15469]
Step 5 of 9: imidazole glycerol-phosphate synthase (EC 4.3.2.10). Genes: hisF (EGT50_04075, A0A438B3Z3)
  5-[(5-phospho-1-deoxy-D-ribulos-1-ylimino)methylamino]-1-(5-phospho-beta-D-ribosyl)imidazole-4-carboxamide + L-glutamine = D-erythro-1-(imidazol-4-yl)glycerol 3-phosphate + 5-amino-1-(5-phospho-beta-D-ribosyl)imidazole-4-carboxamide + L-glutamate + H(+) [RHEA:24793]
Step 5 of 9: imidazole glycerol-phosphate synthase (EC 4.3.2.10); glutaminase (EC 3.5.1.2). Genes: hisH (EGT50_04060, A0A3S3B8S7)
  5-[(5-phospho-1-deoxy-D-ribulos-1-ylimino)methylamino]-1-(5-phospho-beta-D-ribosyl)imidazole-4-carboxamide + L-glutamine = D-erythro-1-(imidazol-4-yl)glycerol 3-phosphate + 5-amino-1-(5-phospho-beta-D-ribosyl)imidazole-4-carboxamide + L-glutamate + H(+) [RHEA:24793]
  L-glutamine + H2O = L-glutamate + NH4(+) [RHEA:15889]
Step 6 of 9: imidazoleglycerol-phosphate dehydratase (EC 4.2.1.19). Genes: hisB (EGT50_04020, A0A3S3E4M4)
  D-erythro-1-(imidazol-4-yl)glycerol 3-phosphate = 3-(imidazol-4-yl)-2-oxopropyl phosphate + H2O [RHEA:11040]
Step 7 of 9: histidinol-phosphate transaminase (EC 2.6.1.9). Genes: hisC (EGT50_04015, A0A3S3AIX1)
  L-histidinol phosphate + 2-oxoglutarate = 3-(imidazol-4-yl)-2-oxopropyl phosphate + L-glutamate [RHEA:23744]
Step 8 of 9: histidinol-phosphatase (EC 3.1.3.15). Genes: hisN (EGT50_01530, A0A3S3ADB2)
  L-histidinol phosphate + H2O = L-histidinol + phosphate [RHEA:14465]
Step 9 of 9: histidinol dehydrogenase (EC 1.1.1.23). Genes: hisD (EGT50_04010, A0A3S3ADW6)
  L-histidinol + 2 NAD(+) + H2O = L-histidine + 2 NADH + 3 H(+) [RHEA:20641]

Pathway: L-histidine biosynthesis (amino-acid biosynthesis) in Rhodococcus xishaensis.
